Organism: Aquipseudomonas ullengensis. Proteins placed by automatic annotation (unreviewed entries).

Sub-pathway: GDP-alpha-D-mannose from alpha-D-mannose 1-phosphate (GTP route)
Step 1 of 1: mannose-1-phosphate guanylyltransferase (EC 2.7.7.13); mannose-6-phosphate isomerase (EC 5.3.1.8). Genes: H3H51_14035 (A0A7W4LN63), H3H51_17625 (A0A7W4QE70), H3H51_11450 (A0A7W4QEH9)
  alpha-D-mannose 1-phosphate + GTP + H(+) = GDP-alpha-D-mannose + diphosphate [RHEA:15229]
  D-mannose 6-phosphate = D-fructose 6-phosphate [RHEA:12356]

Pathway: GDP-alpha-D-mannose biosynthesis (nucleotide-sugar biosynthesis) in Aquipseudomonas ullengensis.
